One subsystem of EMBL GEMs Nocardia mexicana NBRC 108244, a genome-scale metabolic model of Nocardia mexicana NBRC 108244: 12 reactions and 14 genes.
The model file names no subsystems; reactions are grouped by the subsystem or pathway that their identifiers have in BiGG, VMH, KEGG or MetaCyc, so a group may be only a fragment of its pathway.

- D-Glucose 6-phosphate + Nicotinamide adenine dinucleotide phosphate ⇌ 6-phospho-D-glucono-1,5-lactone + H+ + Nicotinamide adenine dinucleotide phosphate - reduced in the cytosol. Glucose 6-phosphate dehydrogenase (EC 1.1.1.49), encoded by WP_068018449.1.
- 6-phospho-D-glucono-1,5-lactone + H2O → 6-Phospho-D-gluconate + H+ in the cytosol. 6-phosphogluconolactonase (EC 3.1.1.31), encoded by WP_068018452.1 or WP_084519315.1.
- 6-Phospho-D-gluconate → 2-Dehydro-3-deoxy-D-gluconate 6-phosphate + H2O in the cytosol. 6-phosphogluconate dehydratase (EC 4.2.1.12), encoded by WP_068025042.1.
- 2-Dehydro-3-deoxy-D-gluconate 6-phosphate → Glyceraldehyde 3-phosphate + Pyruvate in the cytosol. 2-dehydro-3-deoxy-phosphogluconate aldolase (EC 4.1.2.55), encoded by WP_068028291.1.
- Glyceraldehyde 3-phosphate + Sedoheptulose 7-phosphate ⇌ D-Erythrose 4-phosphate + D-Fructose 6-phosphate in the cytosol. Transaldolase (EC 2.2.1.2), encoded by WP_068018447.1.
- Sedoheptulose 1,7-bisphosphate ⇌ Dihydroxyacetone phosphate + D-Erythrose 4-phosphate in the cytosol. Sedoheptulose 1,7-bisphosphate D-glyceraldehyde-3-phosphate-lyase (EC 4.1.2.13), no gene assigned.
- D-Erythrose 4-phosphate + D-Xylulose 5-phosphate ⇌ D-Fructose 6-phosphate + Glyceraldehyde 3-phosphate in the cytosol. Transketolase (EC 2.2.1.1), encoded by WP_068018444.1 or (WP_068030178.1 and WP_068030180.1).
- Alpha-D-Ribose 5-phosphate + D-Xylulose 5-phosphate ⇌ Glyceraldehyde 3-phosphate + Sedoheptulose 7-phosphate in the cytosol. Transketolase (EC 2.2.1.1), encoded by WP_068018444.1 or (WP_068030178.1 and WP_068030180.1).
- ATP + Sedoheptulose 7-phosphate → ADP + H+ + Sedoheptulose 1,7-bisphosphate in the cytosol. Phosphofructokinase (s7p) (EC 2.7.1.11), no gene assigned.
- 6-Phospho-D-gluconate + Nicotinamide adenine dinucleotide phosphate → CO2 + Nicotinamide adenine dinucleotide phosphate - reduced + D-Ribulose 5-phosphate in the cytosol. Phosphogluconate dehydrogenase (EC 1.1.1.44), encoded by WP_068032789.1.
- D-Ribulose 5-phosphate ⇌ D-Xylulose 5-phosphate in the cytosol. Ribulose 5-phosphate 3-epimerase (EC 5.1.3.1), encoded by WP_068018665.1.
- Alpha-D-Ribose 5-phosphate ⇌ D-Ribulose 5-phosphate in the cytosol. Ribose-5-phosphate isomerase (EC 5.3.1.6), encoded by WP_068013645.1 or WP_068018939.1 or WP_068023969.1.

Subsystem: Pentose phosphate pathway